Glycolysis in Wickerhamiella sorbophila

Class: Carbohydrate degradation. Proteins placed by automatic annotation (unreviewed entries).

Sub-pathway: D-glyceraldehyde 3-phosphate and glycerone phosphate from D-glucose
Step 1 of 4: hexokinase (EC 2.7.1.1). Genes: B9G98_00893 (A0A2T0FE43)
  a D-hexose + ATP = a D-hexose 6-phosphate + ADP + H(+) [RHEA:22740]
  D-fructose + ATP = D-fructose 6-phosphate + ADP + H(+) [RHEA:16125]
Step 2 of 4: glucose-6-phosphate isomerase (EC 5.3.1.9). Genes: pgi (B9G98_00155, A0A2T0FC47)
  alpha-D-glucose 6-phosphate = beta-D-fructose 6-phosphate [RHEA:11816]
Step 3 of 4: 6-phosphofructokinase (EC 2.7.1.11). Genes: B9G98_01783 (A0A2T0FGN6)
  beta-D-fructose 6-phosphate + ATP = beta-D-fructose 1,6-bisphosphate + ADP + H(+) [RHEA:16109]
Step 4 of 4: fructose-bisphosphate aldolase (EC 4.1.2.13). Genes: B9G98_00494 (A0A2T0FD04)
  beta-D-fructose 1,6-bisphosphate = D-glyceraldehyde 3-phosphate + dihydroxyacetone phosphate [RHEA:14729]

Sub-pathway: D-glyceraldehyde 3-phosphate from glycerone phosphate
Step 1 of 1: triose-phosphate isomerase (EC 5.3.1.1). Genes: B9G98_02029 (A0A2T0FHI9)
  D-glyceraldehyde 3-phosphate = dihydroxyacetone phosphate [RHEA:18585]

Sub-pathway: pyruvate from D-glyceraldehyde 3-phosphate
Step 1 of 5: glyceraldehyde-3-phosphate dehydrogenase (phosphorylating) (EC 1.2.1.12); glyceraldehyde-3-phosphate dehydrogenase (NAD(P)(+)) (phosphorylating) (EC 1.2.1.59). Genes: B9G98_03516 (A0A2T0FLN5)
  D-glyceraldehyde 3-phosphate + phosphate + NAD(+) = (2R)-3-phospho-glyceroyl phosphate + NADH + H(+) [RHEA:10300]
Step 3 of 5: phosphoglycerate mutase (2,3-diphosphoglycerate-dependent) (EC 5.4.2.11); phosphoglycerate mutase (2,3-diphosphoglycerate-independent) (EC 5.4.2.12). Genes: B9G98_03919 (A0A2T0FMV9)
  (2R)-2-phosphoglycerate = (2R)-3-phosphoglycerate [RHEA:15901]
Step 4 of 5: phosphopyruvate hydratase (EC 4.2.1.11). Genes: B9G98_01941 (A0A2T0FH51)
  (2R)-2-phosphoglycerate = phosphoenolpyruvate + H2O [RHEA:10164]
Step 5 of 5: pyruvate kinase (EC 2.7.1.40). Genes: B9G98_04314 (A0A2T0FNY0)
  pyruvate + ATP = phosphoenolpyruvate + ADP + H(+) [RHEA:18157]

Not placed at a step:
Other members. Genes: B9G98_02919 (A0A2T0FJZ7), B9G98_03377 (A0A2T0FLB4)
